Phenylalanine, tyrosine and tryptophan biosynthesis - Humibacter ginsenosidimutans
KEGG pathway huw00400
Organism: Humibacter ginsenosidimutans (Prokaryotes > Bacteria > Actinomycetota > Humibacter)
Genes are placed on KEGG's reference pathway by orthology. The organism may not use every step.
Only part of this genome's gene assignments is listed here.
Class: Metabolism > Amino acid metabolism

Shikimate pathway, phosphoenolpyruvate + erythrose-4P => chorismate (module M00022, partly present)
(1) Phosphoenolpyruvate + D-Erythrose 4-phosphate => 2-Dehydro-3-deoxy-D-arabino-heptonate 7-phosphate. Phosphoenolpyruvate + D-Erythrose 4-phosphate + H2O <=> 2-Dehydro-3-deoxy-D-arabino-heptonate 7-phosphate + Orthophosphate (R01826, EC 2.5.1.54). Catalysed by 3-deoxy-7-phosphoheptulonate synthase: FPZ11_01625, FPZ11_06720.
(2) 2-Dehydro-3-deoxy-D-arabino-heptonate 7-phosphate => 3-Dehydroquinate. 2-Dehydro-3-deoxy-D-arabino-heptonate 7-phosphate <=> 3-Dehydroquinate + Orthophosphate (R03083, EC 4.2.3.4). Catalysed by 3-dehydroquinate synthase: FPZ11_02695.
(3) 3-Dehydroquinate <=> 3-Dehydroshikimate. 3-Dehydroquinate <=> 3-Dehydroshikimate + H2O (R03084, EC 4.2.1.10). Catalysed by 3-dehydroquinate dehydratase II: FPZ11_02685.
(4) 3-Dehydroshikimate <=> Shikimate. Reaction R02413.
(5) Shikimate => Shikimate 3-phosphate. ATP + Shikimate <=> ADP + Shikimate 3-phosphate (R02412, EC 2.7.1.71). Catalysed by shikimate kinase: FPZ11_02700.
(6) Shikimate 3-phosphate <=> 5-O-(1-Carboxyvinyl)-3-phosphoshikimate. Phosphoenolpyruvate + Shikimate 3-phosphate <=> Orthophosphate + 5-O-(1-Carboxyvinyl)-3-phosphoshikimate (R03460, EC 2.5.1.19). Catalysed by 3-phosphoshikimate 1-carboxyvinyltransferase: aroA (FPZ11_18555).
(7) 5-O-(1-Carboxyvinyl)-3-phosphoshikimate => Chorismate. 5-O-(1-Carboxyvinyl)-3-phosphoshikimate <=> Chorismate + Orthophosphate (R01714, EC 4.2.3.5). Catalysed by chorismate synthase: aroC (FPZ11_02705).

Tryptophan biosynthesis, chorismate => tryptophan (module M00023, partly present)
(1) Chorismate => Anthranilate. Chorismate + Ammonia <=> Anthranilate + Pyruvate + H2O (R00985, EC 4.1.3.27). Catalysed by anthranilate synthase component I: FPZ11_02555. Alternatively: Chorismate + L-Glutamine <=> Anthranilate + Pyruvate + L-Glutamate (R00986, EC 4.1.3.27). Catalysed by anthranilate synthase component I: FPZ11_02555.
(2) Anthranilate <=> N-(5-Phospho-D-ribosyl)anthranilate. N-(5-Phospho-D-ribosyl)anthranilate + Diphosphate <=> Anthranilate + 5-Phospho-alpha-D-ribose 1-diphosphate (R01073, EC 2.4.2.18). Catalysed by anthranilate phosphoribosyltransferase: trpD (FPZ11_01825).
(3) N-(5-Phospho-D-ribosyl)anthranilate <=> 1-(2-Carboxyphenylamino)-1-deoxy-D-ribulose 5-phosphate (R03509, EC 5.3.1.24). Catalysed by phosphoribosyl isomerase A: priA (FPZ11_00750).
(4) 1-(2-Carboxyphenylamino)-1-deoxy-D-ribulose 5-phosphate <=> Indoleglycerol phosphate. 1-(2-Carboxyphenylamino)-1-deoxy-D-ribulose 5-phosphate <=> Indoleglycerol phosphate + CO2 + H2O (R03508, EC 4.1.1.48). Catalysed by indole-3-glycerol phosphate synthase: trpC (FPZ11_02540).
(5) Indoleglycerol phosphate <=> L-Tryptophan. L-Serine + Indoleglycerol phosphate <=> L-Tryptophan + D-Glyceraldehyde 3-phosphate + H2O (R02722, EC 4.2.1.20). Catalysed by tryptophan synthase alpha chain: FPZ11_02530; tryptophan synthase beta chain: trpB (FPZ11_02535).

Phenylalanine biosynthesis, chorismate => phenylpyruvate => phenylalanine (module M00024, partly present)
(1) Chorismate <=> Prephenate (R01715, EC 5.4.99.5). Catalysed by chorismate mutase: FPZ11_11210.
(2) Prephenate => Phenylpyruvate. Prephenate <=> Phenylpyruvate + H2O + CO2 (R01373, EC 4.2.1.51). Catalysed by prephenate dehydratase: pheA (FPZ11_14145).
(3) Phenylpyruvate <=> L-Phenylalanine. L-Phenylalanine + 2-Oxoglutarate <=> Phenylpyruvate + L-Glutamate (R00694, EC 2.6.1.9). Catalysed by histidinol-phosphate aminotransferase: FPZ11_00735, FPZ11_12215.

Tyrosine biosynthesis, chorismate => HPP => tyrosine (module M00025, partly present)
(1) Chorismate <=> Prephenate. Reaction R01715 (FPZ11_11210), as in step 1 of module M00024.
(2) Prephenate <=> 3-(4-Hydroxyphenyl)pyruvate. Prephenate + NAD+ <=> 3-(4-Hydroxyphenyl)pyruvate + CO2 + NADH + H+ (R01728, EC 1.3.1.12). Catalysed by prephenate dehydrogenase: FPZ11_00980.
(3) 3-(4-Hydroxyphenyl)pyruvate <=> L-Tyrosine. L-Tyrosine + 2-Oxoglutarate <=> 3-(4-Hydroxyphenyl)pyruvate + L-Glutamate (R00734, EC 2.6.1.9). Catalysed by histidinol-phosphate aminotransferase: FPZ11_00735, FPZ11_12215.

Further reactions
* L-Arogenate => L-Phenylalanine. L-Arogenate <=> L-Phenylalanine + H2O + CO2 (R00691, EC 4.2.1.51). Catalysed by prephenate dehydratase: pheA.
* Indoleglycerol phosphate <=> Indole. Indoleglycerol phosphate <=> Indole + D-Glyceraldehyde 3-phosphate (R02340, EC 4.2.1.20). Catalysed by tryptophan synthase alpha chain: FPZ11_02530; tryptophan synthase beta chain: trpB.
* Indole => L-Tryptophan. L-Serine + Indole <=> L-Tryptophan + H2O (R00674, EC 4.2.1.20). Catalysed by tryptophan synthase alpha chain: FPZ11_02530; tryptophan synthase beta chain: trpB.
